Organism: Mus musculus (translated from human by orthology)
Evidence: text mining, prediction, high-throughput screens or automatic expansion of pathway diagrams; not curated as such by hand

Text-mined or predicted regulation:
- Hr induces transcription of [this gene product] [ExTRI; PMID 10933163]
- Transcription factors without a cited paper, each regulates transcription of [this gene product]: Bcl6 [ARACNe-GTEx, ReMap, DoRothEA confidence C]; Bhlhe22, Maf, Myb, Nr4a1, Spib [ReMap, DoRothEA confidence D]; Cebpa, Egr1, Esr1, Ets1, Fos, Foxa1, Sox2, Tfap2c, Tp53 [PAZAR, DoRothEA confidence D]; Fli1 [RegNetwork, TRED, DoRothEA confidence D]; Runx1 [HOCOMOCO, JASPAR, PAZAR, ReMap, DoRothEA confidence B]; Spi1 [ARACNe-GTEx, PAZAR, DoRothEA confidence D]

Target: Sla
Identifier: Q60898
Protein name: Src-like-adapter